D-Arginine and D-ornithine metabolism in Terrisporobacter othiniensis
Subsystem of 1577792.3 (emmamglass/ProbioticsAndWomensHealth), a genome-scale metabolic model of Terrisporobacter othiniensis. It holds 4 reactions and 5 genes.
The model file names no subsystems; reactions are grouped by the subsystem or pathway that their identifiers have in BiGG, VMH, KEGG or MetaCyc, so a group may be only a fragment of its pathway.
Gene identifiers with a prefix, such as cdc:CD196_0405, appear to be sequence matches in KEGG and can belong to other species.

1. Ornithine Racemase, EC 5.1.1.10, 5.1.1.12, 5.1.1.9
   Ornithine <=> D-Ornithine  (cytosol)
   Genes: cdc:CD196_0405 or crs:FQB35_15010

2. D-Ornithine 4,5-aminomutase, EC 5.4.3.5
   D-Ornithine <=> 2,4-Diaminopentanoate  (cytosol)
   Genes: cdc:CD196_0403 or cdf:CD630_04450

3. D-Threo-2,4-Diaminopentanoate:Nadp+ Oxidoreductase(Deaminating), EC 1.4.1.12
   H2O + NADP + 2,4-Diaminopentanoate <=> 2-Amino-4-oxopentanoate + NADPH + NH3 + H+  (cytosol)
   Genes: cdf:CD630_04420

4. D-threo-2,4-diaminopentanoate:NAD+ oxidoreductase (deaminating), EC 1.4.1.12
   H2O + NAD + 2,4-Diaminopentanoate <=> NADH + NH3 + H+ + 2-Amino-4-oxopentanoate  (cytosol)
   Genes: cdf:CD630_04420